L-valine degradation in Rhodococcoides kyotonense

Class: Amino-acid degradation. Proteins placed by automatic annotation (unreviewed entries).

Member: 3-hydroxyisobutyrate dehydrogenase (EC 1.1.1.31). Genes: A3K89_22330 (A0A177YEM3), SAMN05421642_10647 (A0A239HUG4)
  3-hydroxy-2-methylpropanoate + NAD(+) = 2-methyl-3-oxopropanoate + NADH + H(+) [RHEA:17681]
